EMBL GEMs Pseudoruegeria marinistellae SF 16: Glycine, serine and threonine metabolism
Organism: Pseudoruegeria marinistellae SF 16
3 reactions and 4 genes.
The model file names no subsystems; reactions are grouped by the subsystem or pathway that their identifiers have in BiGG, VMH, KEGG or MetaCyc, so a group may be only a fragment of its pathway.

1. Betaine-aldehyde dehydrogenase (BETALDHx), EC 1.2.1.8
   Betaine aldehyde + H2O + NAD+ -> Glycine betaine + 2 H+ + NADH  (cytosol)
   Genes: WP_068116001.1 or WP_068118999.1

2. Glycine-cleavage complex (GCCa), EC 1.4.4.2
   Glycine + H+ + Lipoylprotein -> CO2 + S Aminomethyldihydrolipoylprotein  (cytosol)
   Genes: WP_068114046.1

3. SER AL (SER_AL), EC 4.3.1.19
   L-Serine -> H+ + Pyruvate + Ammonia  (cytosol)
   Genes: WP_068116474.1

Genes: WP_068116001.1, WP_068118999.1, WP_068114046.1, WP_068116474.1